RNA biosynthesis > DNA-binding transcriptional regulation > basic DNA-binding domain > basic helix-loop-helix (bHLH) domain > bHLH class-Ib transcription factor
Solanum tuberosum, MapMan bin assignment (Mercator4 v7, UniTato)

Identifier: 14.5.1.2.2
Parent bin: RNA biosynthesis > DNA-binding transcriptional regulation > basic DNA-binding domain > basic helix-loop-helix (bHLH) domain

Genes assigned to this bin (9):
- Soltu.DM.03G016330
- Soltu.DM.04G020900
- Soltu.DM.06G012770
- Soltu.DM.07G023340
- Soltu.DM.07G023350
- Soltu.DM.09G023180
- Soltu.DM.10G027730
- Soltu.DM.10G027750
- Soltu.DM.10G027760
